S-adenosyl-L-methionine biosynthesis in Marinihelvus fidelis

Class: Amino-acid biosynthesis. Proteins placed by automatic annotation (unreviewed entries).

Sub-pathway: S-adenosyl-L-methionine from L-methionine
Step 1 of 1: methionine adenosyltransferase (EC 2.5.1.6). Genes: metK (F3N42_11400, A0A5N0T7T0)
  L-methionine + ATP + H2O = S-adenosyl-L-methionine + phosphate + diphosphate [RHEA:21080]
